A KEGG organism pathway
Organism: Dactylosporangium fulvum (Prokaryotes > Bacteria > Actinomycetota > Dactylosporangium)
Projected from a reference pathway through KEGG orthologs, so not all of it need apply to this organism.

Reactions
  5-Fluoromuconolactone => 2-Maleylacetate. 5-Fluoromuconolactone + H2O <=> 2-Maleylacetate + Hydrofluoric acid (R08120, EC 3.1.1.45). Catalysed by carboxymethylenebutenolidase: Dfulv_37945.
  4-Fluoromuconolactone => 2-Maleylacetate. 4-Fluoromuconolactone + H2O <=> 2-Maleylacetate + Hydrofluoric acid (R08121, EC 3.1.1.45). Catalysed by carboxymethylenebutenolidase: Dfulv_37945.

Name of this pathway: Fluorobenzoate degradation - Dactylosporangium fulvum
KEGG pathway dfu00364
Class: Metabolism > Xenobiotics biodegradation and metabolism
